Threonine biosynthesis in Flavivirga eckloniae ECD14

Genome GCF_002886045.1 (Bacteroidota); 2 of 3 orthologous groups present.

- ThrB, Homoserine kinase (COG0083; EC 2.7.1.39): C1H87_RS01470 (WP_102754119.1, 308 aa)
- ThrC, Threonine synthase (COG0498; EC 4.2.3.1): C1H87_RS01475 (WP_102754120.1, 430 aa)
Not found in this genome: SrkA (COG2334)
